AGORA2 Flavonifractor plautii YL31, a genome-scale metabolic model of Flavonifractor plautii YL31: subsystems with one or two reactions

Carbon fixation pathways in prokaryotes
- 3-hydroxypropanoyl-CoA(4-) <=> H2O + acryloyl-CoA(4-) in the cytosol. 3-Hydroxypropionyl-CoA hydro-lyase, encoded by Flavonifractor_plautii_YL31__.RAST.CDS.534 or Flavonifractor_plautii_YL31__.RAST.CDS.535 or Flavonifractor_plautii_YL31__.RAST.CDS.3013.

Aminobenzoate degradation
- 4-nitrophenyl phosphate(2-) + H2O => H+ + phosphate + 4-Hydroxynitrobenzene, p-Nitrophenol in the cytosol. 4-Nitrophenyl phosphate phosphohydrolase (EC 3.1.3.1, 3.1.3.2, 3.1.3.41), encoded by Flavonifractor_plautii_YL31__.RAST.CDS.169 or Flavonifractor_plautii_YL31__.RAST.CDS.2823.

Tryptophan metabolism
- 2 Acetyl-CoA <=> Acetoacetyl-CoA + CoA in the cytosol. Acetyl Coenzyme A C-Acetyltransferase (EC 2.3.1.9), encoded by (Flavonifractor_plautii_YL31__.RAST.CDS.2991 or Flavonifractor_plautii_YL31__.RAST.CDS.533 or Flavonifractor_plautii_YL31__.RAST.CDS.64 or Flavonifractor_plautii_YL31__.RAST.CDS.3506 or Flavonifractor_plautii_YL31__.RAST.CDS.853 or Flavonifractor_plautii_YL31__.RAST.CDS.110 or Flavonifractor_plautii_YL31__.RAST.CDS.134) or (Flavonifractor_plautii_YL31__.RAST.CDS.134 or Flavonifractor_plautii_YL31__.RAST.CDS.853 or Flavonifractor_plautii_YL31__.RAST.CDS.110 or Flavonifractor_plautii_YL31__.RAST.CDS.3506 or Flavonifractor_plautii_YL31__.RAST.CDS.64 or Flavonifractor_plautii_YL31__.RAST.CDS.2991 or Flavonifractor_plautii_YL31__.RAST.CDS.533).
- N-formyl-L-kynurenine + H2O => L-kynurenine + Formate + H+ in the cytosol. N-Formyl-L-Kynurenine Amidohydrolase (EC 3.5.1.9), encoded by Flavonifractor_plautii_YL31__.RAST.CDS.3514 or Flavonifractor_plautii_YL31__.RAST.CDS.3418.

Glutathione metabolism
- L-cysteinylglycine + H2O => L-cysteine + Glycine in the cytosol. Alanyl Aminopeptidase (Cys-Gly) (EC 3.4.11.1, 3.4.11.2, 3.4.11.23, 3.4.13.-, 3.4.13.18), encoded by Flavonifractor_plautii_YL31__.RAST.CDS.415 or (Flavonifractor_plautii_YL31__.RAST.CDS.782 or Flavonifractor_plautii_YL31__.RAST.CDS.2780) or Flavonifractor_plautii_YL31__.RAST.CDS.3932 or Flavonifractor_plautii_YL31__.RAST.CDS.2029.
- L-cysteinylglycine + L-glutamate => Reduced glutathione + H2O in the cytosol. Gamma-glutamyltransferase (EC 2.3.2.2), no gene assigned.

Biotin metabolism
- Holocarboxylase (biotin covalent bound to Lys residue of apoC) + ATP + Bicarbonate => ADP + Carboxybiotin-carboxyl-carrier protein + H+ + phosphate in the cytosol. biotin-carboxyl-carrier-protein:carbon-dioxide ligase (ADP-forming), encoded by Flavonifractor_plautii_YL31__.RAST.CDS.2584 and unknown gene and Flavonifractor_plautii_YL31__.RAST.CDS.2585 and Flavonifractor_plautii_YL31__.RAST.CDS.3682.

Benzoate degradation
- 2-Carboxy-2,5-dihydro-5-oxofuran-2-acetate + H+ => 5-Oxo-4,5-dihydrofuran-2-acetate + CO2 in the cytosol. 4-carboxymuconolactone decarboxylase (EC 4.1.1.44), encoded by Flavonifractor_plautii_YL31__.RAST.CDS.2572 or Flavonifractor_plautii_YL31__.RAST.CDS.2573.

tRNA Charging
- L-Glutamyl-tRNA(Glu) + H+ + NADPH => L-Glutamate 1-semialdehyde + NADP+ + tRNA (Glu) in the cytosol. glutamyl-tRNA reductase (EC 1.2.1.70), encoded by Flavonifractor_plautii_YL31__.RAST.CDS.917.
- ATP + L-glutamate + tRNA (Glu) => AMP + L-Glutamyl-tRNA(Glu) + Diphosphate in the cytosol. Glutamyl-tRNA synthetase (EC 6.1.1.17), encoded by Flavonifractor_plautii_YL31__.RAST.CDS.2233.

Squalene and cholesterol synthesis
- Isopentenyl diphosphate <=> Dimethylallyl diphosphate in the cytosol. Isopentenyl-Diphosphate D-Isomerase (EC 5.3.3.2), no gene assigned.

Nitrogen metabolism
- 16 ATP + 8 Reduced ferredoxin + 16 H2O + 2 Nitrogen => 16 ADP + 8 Oxidized ferredoxin + 2 Hydrogen + 12 H+ + 4 Ammonium + 16 phosphate in the cytosol. Nitrogenase (EC 1.19.6.1), encoded by Flavonifractor_plautii_YL31__.RAST.CDS.1467.

Oxidative phosphorylation
- H2O + Diphosphate => H+ + 2 phosphate in the cytosol. Inorganic Diphosphatase (EC 3.6.1.1), encoded by Flavonifractor_plautii_YL31__.RAST.CDS.3230 or Flavonifractor_plautii_YL31__.RAST.CDS.510.

Lipoate metabolism
- ATP + Lipoate <=> lipoyl-AMP(1-) + Diphosphate in the cytosol. RE1944 (EC 2.3.1.65), encoded by Flavonifractor_plautii_YL31__.RAST.CDS.2981 or Flavonifractor_plautii_YL31__.RAST.CDS.1505 or Flavonifractor_plautii_YL31__.RAST.CDS.1329.

Selenoamino acid metabolism
- ATP + H2O + Selenide => AMP + phosphate + Selenophosphate in the cytosol. Selenophosphate Synthase (EC 2.7.9.3), encoded by Flavonifractor_plautii_YL31__.RAST.CDS.737.

Naphthalene degradation
- Naphthyl-2-methyl-succinic acid + Succinyl-CoA <=> Naphthyl-2-methyl-succinyl-CoA + Succinate in the cytosol. Acetyl-CoA:acetoacetyl-CoA transferase, alpha subunit (EC 2.8.3.8) (EC 2.8.3.-), encoded by (Flavonifractor_plautii_YL31__.RAST.CDS.3461 or Flavonifractor_plautii_YL31__.RAST.CDS.3343 or Flavonifractor_plautii_YL31__.RAST.CDS.531 or Flavonifractor_plautii_YL31__.RAST.CDS.3837) and unknown gene.

ROS detoxification
- 2 H+ + 2 superoxide => Hydrogen peroxide + O2 in the cytosol. Superoxide Dismutase (EC 1.15.1.1), encoded by Flavonifractor_plautii_YL31__.RAST.CDS.1863 or Flavonifractor_plautii_YL31__.RAST.CDS.1916.
- Hydrogen peroxide + Reduced thioredoxin => 2 H2O + Oxidized thioredoxin in the cytosol. hydrogen peroxide reductase (thioredoxin) (EC 1.11.1.7), encoded by Flavonifractor_plautii_YL31__.RAST.CDS.2079 or Flavonifractor_plautii_YL31__.RAST.CDS.1734.

Thiamine metabolism
- ATP + L-cysteine + 1-deoxy-D-xylulose 5-phosphate + L-tyrosine => 4-Hydroxy-benzyl alcohol + 4-Methyl-5-(2-phosphoethyl)-thiazole + L-alanine + AMP + CO2 + H2O + H+ + Diphosphate in the cytosol. thiazole phosphate synthesis, encoded by unknown genes and (Flavonifractor_plautii_YL31__.RAST.CDS.3662 or Flavonifractor_plautii_YL31__.RAST.CDS.1199 or Flavonifractor_plautii_YL31__.RAST.CDS.932 or Flavonifractor_plautii_YL31__.RAST.CDS.1988 or Flavonifractor_plautii_YL31__.RAST.CDS.2252 or Flavonifractor_plautii_YL31__.RAST.CDS.3271) and unknown gene.
- ATP + Thiamin => AMP + H+ + Thiamine diphosphate in the cytosol. Thiamin Pyrophosphokinase (Ec 2.7.6.2), encoded by Flavonifractor_plautii_YL31__.RAST.CDS.2010.

Sulfur metabolism
- H+ + NADPH + Oxidized thioredoxin <=> NADP+ + Reduced thioredoxin in the cytosol. Thioredoxin reductase (EC 1.8.1.9), encoded by Flavonifractor_plautii_YL31__.RAST.CDS.1733 or Flavonifractor_plautii_YL31__.RAST.CDS.2078.

Tyrosine metabolism
- 2-Oxoglutarate + L-tyrosine <=> 3-(4-hydroxyphenyl)pyruvate + L-glutamate in the cytosol. Tyrosine Transaminase (EC 2.6.1.1, 2.6.1.5, 2.6.1.57, 2.6.1.9), encoded by (Flavonifractor_plautii_YL31__.RAST.CDS.3035 or Flavonifractor_plautii_YL31__.RAST.CDS.632 or Flavonifractor_plautii_YL31__.RAST.CDS.2145 or Flavonifractor_plautii_YL31__.RAST.CDS.2022) or (Flavonifractor_plautii_YL31__.RAST.CDS.2312 and unknown gene).